Organism: Ophiocordyceps sinensis. Proteins placed by automatic annotation (unreviewed entries).

Sub-pathway: 5-amino-1-(5-phospho-D-ribosyl)imidazole from N(2)-formyl-N(1)-(5-phospho-D-ribosyl)glycinamide
Step 1 of 2: phosphoribosylformylglycinamidine synthase (EC 6.3.5.3). Genes: G6O67_004819 (A0A8H4V533)
  N(2)-formyl-N(1)-(5-phospho-beta-D-ribosyl)glycinamide + L-glutamine + ATP + H2O = 2-formamido-N(1)-(5-O-phospho-beta-D-ribosyl)acetamidine + L-glutamate + ADP + phosphate + H(+) [RHEA:17129]
Step 2 of 2: phosphoribosylformylglycinamidine cyclo-ligase (EC 6.3.3.1); phosphoribosylamine--glycine ligase (EC 6.3.4.13). Genes: G6O67_007372 (A0A8H4PKY5)
  2-formamido-N(1)-(5-O-phospho-beta-D-ribosyl)acetamidine + ATP = 5-amino-1-(5-phospho-beta-D-ribosyl)imidazole + ADP + phosphate + H(+) [RHEA:23032]
  5-phospho-beta-D-ribosylamine + glycine + ATP = N(1)-(5-phospho-beta-D-ribosyl)glycinamide + ADP + phosphate + H(+) [RHEA:17453]

Sub-pathway: 5-amino-1-(5-phospho-D-ribosyl)imidazole-4-carboxylate from 5-amino-1-(5-phospho-D-ribosyl)imidazole (carboxylase route)
Step 1 of 1: phosphoribosylaminoimidazole carboxylase (EC 4.1.1.21). Genes: A0A6C0QK43, G6O67_002388 (A0A8H4PUG9)
  5-amino-1-(5-phospho-D-ribosyl)imidazole-4-carboxylate + H(+) = 5-amino-1-(5-phospho-beta-D-ribosyl)imidazole + CO2 [RHEA:10792]

Sub-pathway: 5-amino-1-(5-phospho-D-ribosyl)imidazole-4-carboxamide from 5-amino-1-(5-phospho-D-ribosyl)imidazole-4-carboxylate
Step 2 of 2: adenylosuccinate lyase (EC 4.3.2.2). Genes: G6O67_006377 (A0A8H4PMP2)
  N(6)-(1,2-dicarboxyethyl)-AMP = fumarate + AMP [RHEA:16853]
  (2S)-2-[5-amino-1-(5-phospho-beta-D-ribosyl)imidazole-4-carboxamido]succinate = 5-amino-1-(5-phospho-beta-D-ribosyl)imidazole-4-carboxamide + fumarate [RHEA:23920]

Sub-pathway: IMP from 5-formamido-1-(5-phospho-D-ribosyl)imidazole-4-carboxamide
Step 1 of 1: IMP cyclohydrolase (EC 3.5.4.10); phosphoribosylaminoimidazolecarboxamide formyltransferase (EC 2.1.2.3). Genes: G6O67_001602 (A0A8H4V9A0)
  IMP + H2O = 5-formamido-1-(5-phospho-D-ribosyl)imidazole-4-carboxamide [RHEA:18445]
  (6R)-10-formyltetrahydrofolate + 5-amino-1-(5-phospho-beta-D-ribosyl)imidazole-4-carboxamide = 5-formamido-1-(5-phospho-D-ribosyl)imidazole-4-carboxamide + (6S)-5,6,7,8-tetrahydrofolate [RHEA:22192]

Sub-pathway: N(1)-(5-phospho-D-ribosyl)glycinamide from 5-phospho-alpha-D-ribose 1-diphosphate
Step 1 of 2: amidophosphoribosyltransferase (EC 2.4.2.14). Genes: G6O67_002658 (A0A8H4PV13)
  5-phospho-beta-D-ribosylamine + L-glutamate + diphosphate = 5-phospho-alpha-D-ribose 1-diphosphate + L-glutamine + H2O [RHEA:14905]

Not placed at a step:
Other members. Genes: G6O67_001830 (A0A8H4PSY4)

Pathway: IMP biosynthesis via de novo pathway (purine metabolism) in Ophiocordyceps sinensis.
